Pathway: Sulfur metabolism - Panicum virgatum (switchgrass)
KEGG pathway pvir00920
Organism: Panicum virgatum (switchgrass) (Eukaryotes > Plants > Monocots > Grass family)
Genes are placed on KEGG's reference pathway by orthology. The organism may not use every step.
Class: Metabolism > Energy metabolism

Assimilatory sulfate reduction, plants, sulfate => H2S (module M00987, complete in this genome):
(1) Sulfate <=> Adenylyl sulfate. ATP + Sulfate <=> Diphosphate + Adenylyl sulfate (R00529, EC 2.7.7.4). Catalysed by 3'-phosphoadenosine 5'-phosphosulfate synthase: 120690145, 120649804, 120682070, 120639599.
(2) Adenylyl sulfate => Sulfite. AMP + Sulfite + Glutathione disulfide <=> Adenylyl sulfate + 2 Glutathione (R05717, EC 1.8.4.9). Catalysed by adenylyl-sulfate reductase (glutathione): 120689191, 120661463.
(3) Sulfite <=> Hydrogen sulfide. Hydrogen sulfide + 6 Oxidized ferredoxin + 3 H2O <=> Sulfite + 6 Reduced ferredoxin + 6 H+ (R00859, EC 1.8.7.1). Catalysed by sulfite reductase (ferredoxin): 120665002, 120698205.

Cysteine biosynthesis, serine => cysteine (module M00021, complete in this genome):
(1) L-Serine => O-Acetyl-L-serine. L-Serine + Acetyl-CoA <=> O-Acetyl-L-serine + CoA (R00586, EC 2.3.1.30). Catalysed by serine O-acetyltransferase: 120673878, 120691052, 120646991, 120647406, 120692762, 120707863, 120664825, 120698022.
(2) O-Acetyl-L-serine + Hydrogen sulfide => L-Cysteine. O-Acetyl-L-serine + Hydrogen sulfide <=> L-Cysteine + Acetate (R00897, EC 2.5.1.47). Catalysed by cysteine synthase: 120655127, 120640969, 120670727, 120670728, 120702619, 120702630, 120706325, 120676501, 120691253, 120709409, 120651289, 120667018, 120682644; L-3-cyanoalanine synthase/ cysteine synthase: 120639762, 120682197.

Further reactions:
* Adenylyl sulfate => 3'-Phosphoadenylyl sulfate. ATP + Adenylyl sulfate <=> ADP + 3'-Phosphoadenylyl sulfate (R00509, EC 2.7.1.25). Catalysed by adenylylsulfate kinase: 120645100, 120690705, 120646956, 120661751, 120692407, 120684578; 3'-phosphoadenosine 5'-phosphosulfate synthase: 120690145, 120649804, 120682070, 120639599.
* Sulfate <=> Adenylyl sulfate. ADP + Sulfate <=> Orthophosphate + Adenylyl sulfate (R00530, EC 2.7.7.5). Catalysed by sulfate adenylyltransferase (ADP) / adenylylsulfatase: 120682897.
* Adenylyl sulfate => Sulfate. Adenylyl sulfate + H2O <=> AMP + Sulfate (R00531, EC 3.6.2.1). Catalysed by sulfate adenylyltransferase (ADP) / adenylylsulfatase: 120682897.
* 3'-Phosphoadenylyl sulfate => Adenylyl sulfate. 3'-Phosphoadenylyl sulfate + H2O <=> Adenylyl sulfate + Orthophosphate (R00508, EC 3.1.3.7). Catalysed by 3'(2'), 5'-bisphosphate nucleotidase: 120645543, 120691265; 3'(2'), 5'-bisphosphate nucleotidase / inositol polyphosphate 1-phosphatase: 120663760, 120696887, 120696890.
* Sulfite => Sulfate. Sulfite + Oxygen + H2O <=> Sulfate + Hydrogen peroxide (R00533, EC 1.8.3.1). Catalysed by sulfite oxidase: 120699395, 120657043, 120679462, 120666111.
* O-Succinyl-L-homoserine + Hydrogen sulfide => Succinate + L-Homocysteine. O-Succinyl-L-homoserine + Hydrogen sulfide <=> L-Homocysteine + Succinate (R01288, EC 2.5.1.48). Catalysed by cystathionine gamma-synthase: 120688069, 120688976, 120691777, 120648660, 120652218.
* S-Sulfanylglutathione => Sulfite. S-Sulfanylglutathione + Oxygen + H2O <=> Glutathione + Sulfite (R08678, EC 1.13.11.18). Catalysed by sulfur dioxygenase: 120675639, 120710108.
* Methanethiol => Hydrogen sulfide. Methanethiol + Oxygen + H2O <=> Hydrogen sulfide + Formaldehyde + Hydrogen peroxide (R01851, EC 1.8.3.4). Catalysed by methanethiol oxidase: 120673251, 120709047.
* Thiosulfate => Sulfite. Thiosulfate + Cyanide ion <=> Sulfite + Thiocyanate (R01931, EC 2.8.1.1). Catalysed by thiosulfate/3-mercaptopyruvate sulfurtransferase: 120654745, 120700091, 120661684, 120666890.

Modules complete in this genome:
* Cysteine biosynthesis, serine => cysteine (M00021)
* Assimilatory sulfate reduction, plants, sulfate => H2S (M00987)
